XMP biosynthesis via salvage pathway in Mesobacillus foraminis

Class: Purine metabolism. Proteins placed by automatic annotation (unreviewed entries).

Sub-pathway: XMP from xanthine
Step 1 of 1: xanthine phosphoribosyltransferase (EC 2.4.2.22). Genes: xpt (EV146_109263, A0A4R2B9Z9)
  XMP + diphosphate = xanthine + 5-phospho-alpha-D-ribose 1-diphosphate [RHEA:10800]
